Protein lipoylation via endogenous pathway in Nocardiopsis alborubida

Class: Protein modification. Proteins placed by automatic annotation (unreviewed entries).

Sub-pathway: protein N(6)-(lipoyl)lysine from octanoyl-[acyl-carrier-protein]
Step 1 of 2: lipoyl(octanoyl) transferase (EC 2.3.1.181). Genes: lipB (HGB44_30960, A0A7X6MI66)
  octanoyl-[ACP] + L-lysyl-[protein] = N(6)-octanoyl-L-lysyl-[protein] + holo-[ACP] + H(+) [RHEA:17665]
Step 2 of 2: lipoyl synthase (EC 2.8.1.8). Genes: lipA (HGB44_30955, A0A7X6MM89)
  [[Fe-S] cluster scaffold protein carrying a second [4Fe-4S](2+) cluster] + N(6)-octanoyl-L-lysyl-[protein] + 2 oxidized [2Fe-2S]-[ferredoxin] + 2 S-adenosyl-L-methionine + 4 H(+) = [[Fe-S] cluster scaffold protein] + N(6)-[(R)-dihydrolipoyl]-L-lysyl-[protein] + 4 Fe(3+) + 2 hydrogen sulfide + 2 5'-deoxyadenosine + 2 L-methionine + 2 reduced [2Fe-2S]-[ferredoxin] [RHEA:16585]
